Organism: Ottowia oryzae. Proteins placed by automatic annotation (unreviewed entries).

Sub-pathway: lipid IV(A) from (3R)-3-hydroxytetradecanoyl-[acyl-carrier-protein] and UDP-N-acetyl-alpha-D-glucosamine
Step 1 of 6: acyl-[acyl-carrier-protein]--UDP-N-acetylglucosamine O-acyltransferase (EC 2.3.1.129). Genes: lpxA (C6570_14015, A0A2S0MHF3)
  a (3R)-hydroxyacyl-[ACP] + UDP-N-acetyl-alpha-D-glucosamine = a UDP-3-O-[(3R)-3-hydroxyacyl]-N-acetyl-alpha-D-glucosamine + holo-[ACP] [RHEA:67812]
Step 2 of 6: UDP-3-O-acyl-N-acetylglucosamine deacetylase (EC 3.5.1.108). Genes: lpxC (C6570_00175, A0A2S0MAK9)
  a UDP-3-O-[(3R)-3-hydroxyacyl]-N-acetyl-alpha-D-glucosamine + H2O = a UDP-3-O-[(3R)-3-hydroxyacyl]-alpha-D-glucosamine + acetate [RHEA:67816]
Step 4 of 6: UDP-2,3-diacylglucosamine diphosphatase (EC 3.6.1.54). Genes: lpxH (C6570_14700, A0A2S0MHK9)
  UDP-2-N,3-O-bis[(3R)-3-hydroxytetradecanoyl]-alpha-D-glucosamine + H2O = 2-N,3-O-bis[(3R)-3-hydroxytetradecanoyl]-alpha-D-glucosaminyl 1-phosphate + UMP + 2 H(+) [RHEA:25213]
Step 6 of 6: tetraacyldisaccharide 4'-kinase (EC 2.7.1.130). Genes: lpxK (C6570_16170, A0A2S0MI78)
  a lipid A disaccharide + ATP = a lipid IVA + ADP + H(+) [RHEA:67840]

Pathway: lipid IV(A) biosynthesis (glycolipid biosynthesis) in Ottowia oryzae.
